Clusters of the STRING functional association network
Organism: Panicum hallii var. hallii

Glycosyltransferase HPAT/SRGT1-like, and Arabinosyltransferase RRA1/2/3: GQ55_9G430300, GQ55_9G515400, GQ55_9G612500, GQ55_5G417700, GQ55_4G317600, GQ55_3G148200, GQ55_3G287600, GQ55_2G417500, GQ55_1G387900, GQ55_1G424300
Glycosyltransferase HPAT/SRGT1-like: GQ55_5G417700, GQ55_4G317600, GQ55_3G148200, GQ55_3G287600, GQ55_1G424300
Mixed, incl. DNA-binding domain in plant proteins such as APETALA2 and EREBPs, and Uncharacterized protein At4g37920-like: GQ55_9G068500, GQ55_9G171200, GQ55_9G391100, GQ55_9G400000, GQ55_9G523900, GQ55_9G594000, GQ55_8G207200, GQ55_7G313000, GQ55_5G183100, GQ55_5G239500, GQ55_5G464400, GQ55_4G331800, GQ55_3G279400, GQ55_3G459700, GQ55_2G005400, GQ55_2G327300, GQ55_2G475600, GQ55_1G065800, GQ55_1G094400, GQ55_1G094300, GQ55_1G130100, GQ55_1G325800
Mostly uncharacterized, incl. Uncharacterized protein At4g37920-like, and Phospholipase A1 PLIP1/2/3, chloroplastic: GQ55_9G068500, GQ55_9G171200, GQ55_9G391100, GQ55_9G400000, GQ55_9G523900, GQ55_9G594000, GQ55_5G239500, GQ55_3G279400, GQ55_3G459700, GQ55_2G475600, GQ55_1G065800, GQ55_1G094400, GQ55_1G094300, GQ55_1G130100, GQ55_1G325800
Mixed, incl. Phospholipase A1 PLIP1/2/3, chloroplastic, and Zinc finger, Dof-type: GQ55_9G171200, GQ55_9G391100, GQ55_9G400000, GQ55_9G523900, GQ55_9G594000, GQ55_5G239500, GQ55_3G279400, GQ55_3G459700, GQ55_2G475600, GQ55_1G065800
Mixed, incl. Phospholipase A1 PLIP1/2/3, chloroplastic, and Zinc finger, Dof-type: GQ55_9G171200, GQ55_9G391100, GQ55_5G239500, GQ55_3G279400, GQ55_1G065800
Endonuclease/Exonuclease/phosphatase family, and Golgi transport complex: GQ55_9G468400, GQ55_9G486200, GQ55_6G027300, GQ55_6G027600, GQ55_2G455900, GQ55_2G475800
Mixed, incl. RF2-like transcription factor, bZIP domain, and Zinc finger, Dof-type: GQ55_9G400000, GQ55_9G523900, GQ55_9G594000, GQ55_3G459700, GQ55_2G475600
Mixed, incl. RF2-like transcription factor, bZIP domain, and SUZ domain: GQ55_9G420100, GQ55_9G424200, GQ55_9G515700, GQ55_9G632100, GQ55_8G032000, GQ55_7G205900, GQ55_6G062700, GQ55_6G277300, GQ55_3G037200, GQ55_3G270700, GQ55_3G460800, GQ55_2G320900
Osmosensory signaling pathway, and RF2-like transcription factor, bZIP domain: GQ55_9G420100, GQ55_9G515700, GQ55_9G632100, GQ55_8G032000, GQ55_3G037200
Mixed, incl. Protein import into chloroplast stroma, and POTRA domain: GQ55_9G007800, GQ55_9G019700, GQ55_9G199500, GQ55_7G148500, GQ55_7G220800, GQ55_6G190400, GQ55_5G501500, GQ55_4G074700, GQ55_4G363000, GQ55_2G260400, GQ55_1G011600, GQ55_1G064200, GQ55_1G071300, GQ55_1G296100
Mixed, incl. Protein of unknown function DUF3611, and Lycopene cyclase protein: GQ55_9G007800, GQ55_7G220800, GQ55_6G190400, GQ55_4G074700, GQ55_4G363000, GQ55_1G296100
Protein import into chloroplast stroma, and POTRA domain: GQ55_9G019700, GQ55_9G199500, GQ55_7G148500, GQ55_5G501500, GQ55_1G064200, GQ55_1G071300
Expansin, and WRKY transcription factor, plant: GQ55_9G048300, GQ55_9G056700, GQ55_9G078600, GQ55_9G077400, GQ55_9G148700, GQ55_9G234700, GQ55_9G234800, GQ55_9G234400, GQ55_9G234600, GQ55_9G404200, GQ55_9G435400, GQ55_9G547000, GQ55_9G609600, GQ55_9G641500, GQ55_9G650700, GQ55_9G649200, GQ55_7G136000, GQ55_7G273500, GQ55_6G173000, GQ55_6G292000, GQ55_5G108900, GQ55_5G111300, GQ55_5G214200, GQ55_5G235300, GQ55_5G438500, GQ55_3G154500, GQ55_3G169000, GQ55_3G229300, GQ55_3G229700, GQ55_3G232400, GQ55_3G319800, GQ55_3G418200, GQ55_3G448000, GQ55_2G007400, GQ55_2G031700, GQ55_1G109300, GQ55_1G222700, GQ55_1G373900
Expansin, and WRKY transcription factor, plant: GQ55_9G056700, GQ55_9G078600, GQ55_9G077400, GQ55_9G148700, GQ55_9G234700, GQ55_9G234800, GQ55_9G234600, GQ55_9G404200, GQ55_9G435400, GQ55_9G547000, GQ55_9G609600, GQ55_9G650700, GQ55_7G136000, GQ55_7G273500, GQ55_6G173000, GQ55_6G292000, GQ55_5G108900, GQ55_5G111300, GQ55_5G214200, GQ55_5G438500, GQ55_3G154500, GQ55_3G169000, GQ55_3G229300, GQ55_3G232400, GQ55_3G319800, GQ55_3G418200, GQ55_3G448000, GQ55_2G007400, GQ55_2G031700, GQ55_1G222700, GQ55_1G373900
Mixed, incl. Expansin, and AIG1 family: GQ55_9G078600, GQ55_9G148700, GQ55_9G234700, GQ55_9G234600, GQ55_9G547000, GQ55_9G609600, GQ55_6G173000, GQ55_5G214200, GQ55_5G438500, GQ55_3G154500, GQ55_3G229300, GQ55_2G007400, GQ55_1G222700, GQ55_1G373900
AIG1 family, and Expansin: GQ55_9G234700, GQ55_9G547000, GQ55_9G609600, GQ55_5G438500, GQ55_3G154500, GQ55_2G007400
WRKY transcription factor, plant, and Major pollen allergen Lol pI: GQ55_9G078600, GQ55_9G148700, GQ55_9G234600, GQ55_6G173000, GQ55_5G214200, GQ55_3G229300
Mixed, incl. VQ motif-containing protein 8/17/18/20/21/25, and Negative regulation of gibberellic acid mediated signaling pathway: GQ55_9G056700, GQ55_9G077400, GQ55_9G404200, GQ55_9G435400, GQ55_7G136000, GQ55_6G292000, GQ55_5G108900, GQ55_3G232400, GQ55_3G319800, GQ55_3G418200, GQ55_2G031700
Negative regulation of gibberellic acid mediated signaling pathway, and VQ motif-containing protein 8/17/18/20/21/25: GQ55_7G136000, GQ55_5G108900, GQ55_3G232400, GQ55_3G319800, GQ55_3G418200, GQ55_2G031700
WRKY transcription factor, plant: GQ55_9G141900, GQ55_9G235000, GQ55_9G404900, GQ55_9G486300, GQ55_8G011100, GQ55_8G011700, GQ55_7G232600, GQ55_7G317900, GQ55_6G078900, GQ55_5G095500, GQ55_5G112200, GQ55_5G112600, GQ55_5G171300, GQ55_5G182600, GQ55_5G220100, GQ55_5G265400, GQ55_5G268000, GQ55_5G507900, GQ55_5G507800, GQ55_4G067900, GQ55_3G010700, GQ55_3G133500, GQ55_3G164700, GQ55_3G229400, GQ55_3G326800, GQ55_2G116400, GQ55_2G136100, GQ55_2G257000, GQ55_2G257100, GQ55_2G476000
WRKY transcription factor, plant: GQ55_9G141900, GQ55_9G235000, GQ55_8G011100, GQ55_8G011700, GQ55_7G232600, GQ55_7G317900, GQ55_6G078900, GQ55_5G095500, GQ55_5G171300, GQ55_5G265400, GQ55_5G507900, GQ55_3G010700, GQ55_3G133500, GQ55_3G164700, GQ55_3G229400
WRKY transcription factor, plant: GQ55_8G011100, GQ55_8G011700, GQ55_5G095500, GQ55_5G265400, GQ55_5G507900
Mixed, incl. Tyrosine-protein kinase, catalytic domain, and Receptor-like protein kinase ANXUR1-like: GQ55_5G054700, GQ55_5G402100, GQ55_5G483900, GQ55_3G103800, GQ55_2G031600, GQ55_2G106300
WRKY transcription factor, plant: GQ55_9G141900, GQ55_9G235000, GQ55_7G232600, GQ55_6G078900, GQ55_5G171300, GQ55_3G164700, GQ55_3G229400
Mixed, incl. Response to chitin, and Regulation of leaf senescence: GQ55_9G486300, GQ55_5G112200, GQ55_5G220100, GQ55_5G507800, GQ55_4G067900, GQ55_2G116400, GQ55_2G136100, GQ55_2G257000, GQ55_2G257100, GQ55_2G476000
Response to chitin, and Defense response to nematode: GQ55_9G486300, GQ55_2G116400, GQ55_2G136100, GQ55_2G257000, GQ55_2G257100
Mixed, incl. Major pollen allergen Lol pI, and BSD domain: GQ55_9G099800, GQ55_9G091000, GQ55_9G402700, GQ55_9G402800, GQ55_9G404100, GQ55_9G409700, GQ55_9G649100, GQ55_8G011400, GQ55_8G204900, GQ55_5G158200, GQ55_5G504400, GQ55_3G010100, GQ55_3G229500, GQ55_2G414200
Mixed, incl. BSD domain, and Major pollen allergen Lol pI: GQ55_9G099800, GQ55_9G402700, GQ55_9G409700, GQ55_8G011400, GQ55_3G229500, GQ55_2G414200
Mixed, incl. Stress response to cadmium ion, and BSD domain: GQ55_9G402800, GQ55_9G404100, GQ55_8G204900, GQ55_5G158200, GQ55_5G504400
Cyclins are a family of proteins that control the progression of cells through the cell cycle by activating cyclin-dependent kinase (Cdk) enzymes., and Endosperm development: GQ55_7G178100, GQ55_6G240300, GQ55_4G267800, GQ55_2G297000, GQ55_1G397300
Zn-cluster domain, and WRKY transcription factor, plant: GQ55_9G155600, GQ55_6G031100, GQ55_5G112400, GQ55_5G112500, GQ55_3G189000, GQ55_1G109100
Mixed, incl. Alfin1-like, PHD finger, and Expansin: GQ55_9G005300, GQ55_9G609500, GQ55_5G086500, GQ55_5G438200, GQ55_2G101300, GQ55_1G267400
Coatomer subunit zeta, and Response to steroid hormone: GQ55_9G004600, GQ55_7G225200, GQ55_4G331900, GQ55_2G225300, GQ55_1G357100
Mixed, incl. Syncytium formation, and Major pollen allergen Lol pI: GQ55_9G404300, GQ55_9G404700, GQ55_9G404500, GQ55_7G165400, GQ55_6G249300, GQ55_6G274900, GQ55_4G081900
Mixed, incl. Pat1-like, and Regulation of antifungal innate immune response: GQ55_9G001000, GQ55_9G547200, GQ55_8G070200, GQ55_7G268100, GQ55_5G054200, GQ55_5G144600, GQ55_4G340100, GQ55_3G010200, GQ55_3G208100, GQ55_2G265500, GQ55_2G478700, GQ55_1G060600, GQ55_1G135600, GQ55_1G371300, GQ55_1G405100
Mixed, incl. Pat1-like, and Zinc finger, Dof-type: GQ55_8G070200, GQ55_7G268100, GQ55_5G054200, GQ55_3G208100, GQ55_2G478700
Mixed, incl. Regulation of antifungal innate immune response, and BSD domain: GQ55_9G001000, GQ55_4G340100, GQ55_3G010200, GQ55_2G265500, GQ55_1G060600, GQ55_1G371300
Mostly uncharacterized, incl. Axillary shoot meristem initiation, and G-box binding protein MFMR: GQ55_9G379900, GQ55_9G449900, GQ55_7G319200, GQ55_6G213900, GQ55_5G219000, GQ55_5G403900, GQ55_3G009800, GQ55_3G104900, GQ55_2G092700, GQ55_2G325000, GQ55_2G329300, GQ55_2G349300
Mixed, incl. Axillary shoot meristem initiation, and PLATZ transcription factor: GQ55_9G449900, GQ55_7G319200, GQ55_6G213900, GQ55_5G403900, GQ55_3G009800, GQ55_2G325000
